MapMan bin: Amino acid metabolism > biosynthesis > pyruvate family > alanine
Species: Lotus japonicus
Database: MapMan bin assignment (PLAZA 5.0)
Identifier: 4.1.3.1
Parent bin: Amino acid metabolism > biosynthesis > pyruvate family
Child terms with annotated genes: Amino acid metabolism > biosynthesis > pyruvate family > alanine > alanine aminotransferase (2)

Amino acid metabolism > biosynthesis > pyruvate family > alanine > alanine aminotransferase (2):
- Lj3g0007506
- Lj3g0027278
